Organism: Thellungiella parvula
Source: PlantRegMap
Method: promoter motif matches that lie in conserved elements or pass the FunTFBS conservation filter

Targets with a functional binding site (FunTFBS) (14):
Tp1g23070, Tp1g25460, Tp4g20730, Tp5g32020, Tp5g06900, Tp1g17300, Tp6g13810, Tp3g26310, Tp2g17610, Tp1g22000, Tp1g03020, Tp3g16270, Tp1g37700, Tp3g00120

Targets with a motif in a conserved element (78):
Tp1g28490, Tp7g07500, Tp2g28570, Tp3g17430, Tp5g01600, Tp3g19420, Tp1g17790, Tp1g32390, Tp1g04570, Tp1g33180, Tp5g14780, Tp5g06540, Tp7g34720, Tp1g10250, Tp6g04540, Tp5g27430, Tp2g13140, Tp5g02110, Tp6g23010, Tp2g26250, Tp4g12000, Tp2g16770, Tp3g22560, Tp2g13560, Tp7g35790,
Tp6g26770, Tp5g35830, Tp7g16310, Tp5g13790, Tp5g03430, Tp2g26710, Tp2g30610, Tp5g23130, Tp7g20300, Tp1g29420, Tp4g22720, Tp7g34850, Tp1g08080, Tp1g40660, Tp3g31660, Tp1g39440, Tp5g17200, Tp6g03830, Tp4g13140, Tp6g25610, Tp1g28720, Tp1g38270, Tp6g00420, Tp3g00330, Tp6g25620,
Tp7g21940, Tp1g05820, Tp6g26070, Tp2g27670, Tp2g04920, Tp5g00550, Tp2g26210, Tp1g18360, Tp3g08410, Tp1g26990, Tp1g37650, Tp1g25860, Tp2g25240, Tp1g13610, Tp6g33560, Tp3g18750, Tp2g20610, Tp3g21610, Tp7g16630, Tp5g01610, Tp3g09240, Tp7g37430, Tp3g22570, Tp6g38160, Tp6g17170,
Tp2g07230, Tp3g14550, Tp5g34250

Regulon: Tp1g11810 targets
